Organism: Austwickia chelonae LK16-18, genome GCF_003391095.1 (Actinomycetota); 7 of 11 orthologous groups of one pathway present.

- ThiC, 4-amino-2-methyl-5-hydroxymethylpyrimidine (HMP) synthase ThiC (COG0422; EC 4.1.99.17): DX923_RS00390 (WP_116111869.1, 588 aa)
- ThiD, Hydroxymethylpyrimidine/phosphomethylpyrimidine kinase (COG0351; EC 2.7.1.49;EC 2.7.4.7): DX923_RS12035 (WP_116115228.1, 286 aa), DX923_RS14295 (WP_116115772.1, 271 aa)
- ThiS, Sulfur carrier protein ThiS (COG2104): DX923_RS00255 (WP_116111827.1, 65 aa)
- ThiE, Thiamine monophosphate synthase (COG0352; EC 2.5.1.3): DX923_RS00235 (WP_116116060.1, 208 aa)
- ThiG, Thiazole synthase ThiGH, ThiG subunit (COG2022; EC 2.8.1.10): DX923_RS00245 (WP_116111824.1, 274 aa)
- ThiH, 2-iminoacetate synthase ThiH (COG1060; EC 4.1.99.19): DX923_RS00240 (WP_116111822.1, 421 aa)
- ThiL, Thiamine monophosphate kinase (COG0611; EC 2.7.4.16): DX923_RS04365 (WP_116112958.1, 332 aa)
Not found in this genome: ThiI (COG0301), ThiM (COG2145), ThiN (COG1564), ThiR (COG1992)

Pathway or system: Thiamine biosynthesis.
